Galactose metabolism in Adhaeribacter rhizoryzae

Class: Carbohydrate metabolism. Proteins placed by automatic annotation (unreviewed entries).

Member: UDP-glucose--hexose-1-phosphate uridylyltransferase (EC 2.7.7.12). Genes: F0145_16360 (A0A5M6D7I7)
  alpha-D-galactose 1-phosphate + UDP-alpha-D-glucose = alpha-D-glucose 1-phosphate + UDP-alpha-D-galactose [RHEA:13989]
Member: UDP-glucose 4-epimerase (EC 5.1.3.2). Genes: galE (F0145_14810, A0A5M6D9E9)
  UDP-alpha-D-glucose = UDP-alpha-D-galactose [RHEA:22168]
